Methionine Metabolism in Streptomyces monomycini NRRL B 24309
Subsystem of EMBL GEMs Streptomyces monomycini NRRL B 24309, a genome-scale metabolic model of Streptomyces monomycini NRRL B 24309. It holds 20 reactions and 17 genes.
The model file names no subsystems; reactions are grouped by the subsystem or pathway that their identifiers have in BiGG, VMH, KEGG or MetaCyc, so a group may be only a fragment of its pathway.

1. Homoserine O trans acetylase (HSERTA), EC 2.3.1.31
   Acetyl-CoA + L-Homoserine ⇌ Coenzyme A + O Acetyl L homoserine  (cytosol)

2. O acetylhomoserine  thiol  lyase (AHSERL2), EC 2.5.1.49
   Hydrogen sulfide + O Acetyl L homoserine → Acetate + H+ + L-Homocysteine  (cytosol)
   Genes: WP_030024349.1

3. Adenosylhomocysteinase (AHCi), EC 3.3.1.1
   S-Adenosyl-L-homocysteine + H2O ⇌ Adenosine + L-Homocysteine  (cytosol)
   Genes: WP_030018045.1

4. Cystathionine beta synthase (CYSTS), EC 4.2.1.22
   L-Homocysteine + L-Serine → L-Cystathionine + H2O  (cytosol)
   Genes: WP_030021634.1 or WP_030025000.1

5. Cystathionine g lyase (CYSTGL), EC 4.4.1.1
   L-Cystathionine + H2O → 2-Oxobutanoate + L-Cysteine + Ammonium  (cytosol)
   Genes: WP_030022925.1 or WP_030024349.1

6. Metb1 (METB1), EC 2.5.1.48
   L-Cysteine + O Acetyl L homoserine → Acetate + L-Cystathionine + H+  (cytosol)
   Genes: WP_030024349.1

7. Cystathionine b-lyase (CYSTL), EC 4.4.1.8
   L-Cystathionine + H2O → L-Homocysteine + Ammonium + Pyruvate  (cytosol)
   Genes: WP_050502999.1

8. Homocysteine S-methyltransferase (HCYSMT), EC 2.1.1.10
   S-Adenosyl-L-methionine + L-Homocysteine → S-Adenosyl-L-homocysteine + H+ + L-Methionine  (cytosol)
   Genes: WP_030023288.1 or WP_030024820.1

9. Cytosine 5 methyltransferase (CYTOM), EC 2.1.1.37
   S-Adenosyl-L-methionine + Cytosine ⇌ S-Adenosyl-L-homocysteine + H+ + 5-Methylcytosine  (cytosol)

10. Methionine adenosyltransferase (METAT), EC 2.5.1.6
   ATP + H2O + L-Methionine → S-Adenosyl-L-methionine + Phosphate + Diphosphate  (cytosol)
   Genes: WP_030024550.1

11. Methionine g lyase (METGL), EC 4.4.1.11
   H2O + L-Methionine → 2-Oxobutanoate + Ammonium + Methanethiol  (cytosol)
   Genes: WP_030024349.1

12. Methionine oxidation (spontaneous) (METOX1s)
   Hydrogen peroxide + L-Methionine → H2O + L-Methionine Sulfoxide  (cytosol)
   Genes: none (spontaneous)

13. L-methionine-S-oxide reductase (METSOXR1), EC 1.8.4.14
   L-Methionine Sulfoxide + Reduced thioredoxin → H2O + L-Methionine + Oxidized thioredoxin  (cytosol)
   Genes: (WP_030017069.1 and WP_030020631.1) or (WP_030020631.1 and WP_030023070.1) or (WP_030020631.1 and WP_030023396.1)

14. Methionine oxidation 2 (spontaneous) (METOX2s)
   Hydrogen peroxide + L-Methionine → H2O + L-methionine-R-sulfoxide  (cytosol)
   Genes: none (spontaneous)

15. L-methionine-R-sulfoxide reductase (METSOXR2), EC 1.8.4.14
   L-methionine-R-sulfoxide + Reduced thioredoxin → H2O + L-Methionine + Oxidized thioredoxin  (cytosol)
   Genes: WP_030024422.1

16. Methionine synthase (METS), EC 2.1.1.13
   5-Methyltetrahydrofolate + L-Homocysteine → H+ + L-Methionine + 5,6,7,8-Tetrahydrofolate  (cytosol)
   Genes: WP_030021480.1

17. O-succinylhomoserine lyase (L-cysteine) (SHSL1), EC 2.5.1.48
   L-Cysteine + O-Succinyl-L-homoserine → L-Cystathionine + H+ + Succinate  (cytosol)
   Genes: WP_030022925.1 or WP_030024349.1 or (WP_030018401.1 and WP_030020633.1)

18. Homoserine O-succinyltransferase (HSST), EC 2.3.1.46
   L-Homoserine + Succinyl-CoA → Coenzyme A + O-Succinyl-L-homoserine  (cytosol)

19. O-succinylhomoserine lyase (H2S) (SHSL2r), EC 2.5.1.48
   Hydrogen sulfide + O-Succinyl-L-homoserine → H+ + L-Homocysteine + Succinate  (cytosol)
   Genes: WP_030022925.1 or WP_030024349.1

20. O succinylhomoserine lyase  elimination   reversible (SHSL4r), EC 4.2.99.9
   H2O + O-Succinyl-L-homoserine → 2-Oxobutanoate + H+ + Ammonium + Succinate  (cytosol)
   Genes: WP_030022925.1 or WP_030024349.1 or (WP_030018401.1 and WP_030020633.1)

Genes: WP_030018045.1, WP_030024349.1, WP_030022925.1, WP_050502999.1, WP_030021634.1, WP_030025000.1, WP_030023288.1, WP_030024820.1, WP_030024550.1, WP_030021480.1, WP_030017069.1, WP_030020631.1, WP_030023070.1, WP_030023396.1, WP_030024422.1, WP_030018401.1, WP_030020633.1